Lipid metabolism > glycerolipid biosynthesis > phosphatidylethanolamine > CDP-ethanolamine pathway
Panicum hallii, MapMan bin assignment (PLAZA 5.0)

Identifier: 5.2.4.1
Parent bin: Lipid metabolism > glycerolipid biosynthesis > phosphatidylethanolamine
Child terms with annotated genes: Lipid metabolism > glycerolipid biosynthesis > phosphatidylethanolamine > CDP-ethanolamine pathway > serine decarboxylase (1); Lipid metabolism > glycerolipid biosynthesis > phosphatidylethanolamine > CDP-ethanolamine pathway > ethanolamine kinase (1); Lipid metabolism > glycerolipid biosynthesis > phosphatidylethanolamine > CDP-ethanolamine pathway > CTP:phosphorylethanolamine cytidylyltransferase (4); Lipid metabolism > glycerolipid biosynthesis > phosphatidylethanolamine > CDP-ethanolamine pathway > aminoalcohol phosphotransferase (3)

Lipid metabolism > glycerolipid biosynthesis > phosphatidylethanolamine > CDP-ethanolamine pathway > serine decarboxylase (1):
Pahal.1G260500

Lipid metabolism > glycerolipid biosynthesis > phosphatidylethanolamine > CDP-ethanolamine pathway > ethanolamine kinase (1):
- Pahal.2G276200

Lipid metabolism > glycerolipid biosynthesis > phosphatidylethanolamine > CDP-ethanolamine pathway > CTP:phosphorylethanolamine cytidylyltransferase (4):
Pahal.2G279332, Pahal.3G011700, Pahal.6G072600, Pahal.8G012600

Lipid metabolism > glycerolipid biosynthesis > phosphatidylethanolamine > CDP-ethanolamine pathway > aminoalcohol phosphotransferase (3):
- Pahal.1G014650
- Pahal.2G279800
- Pahal.4G288600
